CTP biosynthesis via de novo pathway in Leishmania enriettii

Class: Pyrimidine metabolism. Proteins placed by automatic annotation (unreviewed entries).

Sub-pathway: CTP from UDP
Step 2 of 2: CTP synthase (glutamine hydrolyzing) (EC 6.3.4.2). Genes: CUR178_05832 (A0A836KPH5)
  UTP + L-glutamine + ATP + H2O = CTP + L-glutamate + ADP + phosphate + 2 H(+) [RHEA:26426]
